Central Metabolism in Thauera chlorobenzoica 3CB1
Subsystem of EMBL GEMs Thauera chlorobenzoica 3CB1, a genome-scale metabolic model of Thauera chlorobenzoica 3CB1. It holds 3 reactions and 4 genes.
The model file names no subsystems; reactions are grouped by the subsystem or pathway that their identifiers have in BiGG, VMH, KEGG or MetaCyc, so a group may be only a fragment of its pathway.

1. Isobutyryl-CoA mutase (IBTMr), EC 5.4.99.13
   Butanoyl-CoA <-> Isobutyryl-CoA  (cytosol)
   Genes: WP_075148187.1 and WP_083945208.1

2. Inositol 2-dehydrogenase (INS2D), EC 1.1.1.18
   Myo-Inositol + NAD+ -> H+ + NADH + 2-Inosose  (cytosol)
   Genes: WP_075149586.1

3. 3-oxoacid CoA-transferase (Succinyl-CoA: acetoacetate) (OCOAT1), EC 2.8.3.5
   Acetoacetate + Succinyl-CoA -> Acetoacetyl-CoA + Succinate  (cytosol)
   Genes: WP_083945268.1

Genes: WP_075148187.1, WP_083945208.1, WP_075149586.1, WP_083945268.1